AGORA2 Enterorhabdus mucosicola DSM 19490: Pyrimidine synthesis
Organism: Enterorhabdus mucosicola DSM 19490
9 reactions and 11 genes.

reaction | equation | compartment | EC | gene rule | PMID
ASPCT: aspartate carbamoyltransferase | L-aspartate + Carbamoyl phosphate => N-Carbamoyl-L-aspartate + H+ + phosphate | cytosol | 2.1.3.2 | G503_RS0102060 | -
DHORTS: Dihydroorotase | (S)-dihydroorotate + H2O <=> N-Carbamoyl-L-aspartate + H+ | cytosol | 3.5.2.3 | G503_RS0102065 | -
CTPS2: CTP Synthase (Glutamine) | ATP + L-glutamine + H2O + UTP => ADP + CTP + L-glutamate + 2 H+ + phosphate | cytosol | 6.3.4.2 | G503_RS0109715 | -
DHORD2: dihydoorotic acid dehydrogenase (quinone8) | (S)-dihydroorotate + Ubiquinone-8 => Orotate + Ubiquinol-8 | cytosol | 1.3.5.2 | G503_RS0102090 and G503_RS0102095 | -
OROTPT: Orotidine-5-phosphate pyrophosphate phosphoribosyltransferase | Orotate + 5-Phospho-alpha-D-ribose 1-diphosphate => Orotidine 5-phosphate + Diphosphate | cytosol | 2.4.2.10 | G503_RS0108985 | -
OMPDC: Orotidine-5-Phosphate Decarboxylase | H+ + Orotidine 5-phosphate => CO2 + UMP | cytosol | 4.1.1.23 | G503_RS0102100 | -
DHORD5: dihydroorotic acid (menaquinone-8) | (S)-dihydroorotate + Menaquinone 8 => Menaquinol 8 + Orotate | cytosol | 1.3.5.2 | G503_RS0102090 and G503_RS0102095 | -
TMDK2: thymidine kinase GTPThymidine | GTP + Thymidine => dTMP + GDP + H+ | cytosol | 2.7.1.21 | - | -
YUMPS: yUMP synthetase | alpha-D-Ribose 5-phosphate + uracil <=> H2O + Pseudouridine 5-phosphate | cytosol | 4.2.1.70 | (G503_RS0108360 and G503_RS0102845) or (G503_RS0108115 and unknown gene and G503_RS0102645 and unknown genes | -

Genes: G503_RS0102060, G503_RS0109715, G503_RS0102090, G503_RS0102095, G503_RS0102065, G503_RS0102100, G503_RS0108985, G503_RS0108360, G503_RS0102845, G503_RS0108115, G503_RS0102645